Organism: Sus scrofa

Inferred computationally, by protein orthology, from the curated human pathway; names of forms and residue numbers follow that pathway's proteins.

Steps:

Step 1. DEK binds TFAP2A homodimers
Reaction: DEK + TFAP2A homodimer → DEK:TFAP2A homodimer
Takes place in: nucleoplasm
Where:
  TFAP2A homodimer = complex of 2 TFAP2A
  DEK:TFAP2A homodimer = complex of DEK, TFAP2A homodimer
PMID: 12595566
Follows, from another pathway: AP-2 (TFAP2) transcription factors form homo- and heterodimers

Participating genes (sub-pathways included) (22): ATAD2, CGA, CITED1, CITED2, CREBBP, DEK, EP300, ESR1, KCTD1, KDM5B, LHB, LOC102167213, MYC, NPM1, SUMO1, TFAP2A, TFAP2B, TFAP2C, TFAP2D, TFAP2E, UBE2I, WWOX

Name of the pathway: Transcriptional regulation by the AP-2 (TFAP2) family of transcription factors
Reactome R-SSC-8864260; GO: regulation of transcription by RNA polymerase II (GO:0006357)

Part of: Generic Transcription Pathway
Sub-pathways:
- Negative regulation of activity of TFAP2 (AP-2) family transcription factors
- TFAP2 (AP-2) family regulates transcription of growth factors and their receptors
- TFAP2 (AP-2) family regulates transcription of cell cycle factors
- Activation of the TFAP2 (AP-2) family of transcription factors
- TFAP2A acts as a transcriptional repressor during retinoic acid induced cell differentiation

PMID: 2010091, 15475956, 24835590, 20805990, 9162057, 21375726, 14744778, 22735262, 16420676, 19798054, 26832794, 23382213, 21084835, 9687504, 22371483, 24469049, 12586840, 15870067, 1998122, 10648798, 25114211, 7891714, 12072434, 11744733, 8895516, 19115315, 10497269, 9182571, 8988173, 11694877, 9850080